N(7)-methylguanine-tRNA biosynthesis in Gimesia alba

Class: tRNA modification. Proteins placed by automatic annotation (unreviewed entries).

Member: tRNA (guanine(46)-N(7))-methyltransferase (EC 2.1.1.33). Genes: trmB (Pan241w_04640, A0A517R935)
  guanosine(46) in tRNA + S-adenosyl-L-methionine = N(7)-methylguanosine(46) in tRNA + S-adenosyl-L-homocysteine [RHEA:42708]
